CDP-diacylglycerol biosynthesis in Petrotoga mexicana DSM 14811

Class: Phospholipid metabolism. Proteins placed by automatic annotation (unreviewed entries).

Sub-pathway: CDP-diacylglycerol from sn-glycerol 3-phosphate
Step 3 of 3: phosphatidate cytidylyltransferase (EC 2.7.7.41). Genes: X927_09285 (A0A2K1P699)
  a 1,2-diacyl-sn-glycero-3-phosphate + CTP + H(+) = a CDP-1,2-diacyl-sn-glycerol + diphosphate [RHEA:16229]
